Organism: Catagonus wagneri. Proteins placed by automatic annotation (unreviewed entries).

Member: succinate-semialdehyde dehydrogenase (NAD(+)) (EC 1.2.1.24); succinate-semialdehyde dehydrogenase [NAD(P)(+)] (EC 1.2.1.16). Genes: ALDH5A1 (A0A8C3WJ72)
  succinate semialdehyde + NAD(+) + H2O = succinate + NADH + 2 H(+) [RHEA:13217]

Pathway: 4-aminobutanoate degradation (amino-acid degradation) in Catagonus wagneri.
